MapMan bin: Lipid metabolism > phytosterol biosynthesis > plant sterol pathway > sterol delta7 reductase
Species: Oryza sativa ssp. indica
Database: MapMan bin assignment (PLAZA 5.0)
Identifier: 5.5.1.6
Parent bin: Lipid metabolism > phytosterol biosynthesis > plant sterol pathway

Genes assigned to this bin (1):
- OsR498G0203756600.01
